Organism: Elaeis guineensis
Source: OilpalmCyc enzyme list, placed on PMN pathways by enzyme name (computationally predicted pathway/genome database)

Reaction steps:
1. H+ + H2O + cytidine => uridine + ammonium (EC 3.5.4.5)
   enzyme: cytidine deaminase, encoded by p5.00_sc00115_p0009, p5.00_sc00018_p0190
2. uridine + H2O => D-ribofuranose + uracil (EC 3.2.2.3)
   enzyme: uridine nucleosidase, encoded by p5.00_sc00156_p0006, p5.00_sc01843_p0002
3. 5-phospho-α-D-ribose 1-diphosphate + uracil => diphosphate + UMP (EC 2.4.2.9)
   enzyme: uracil phosphoribosyltransferase, encoded by p5.00_sc00112_p0026, p5.00_sc00052_p0018, p5.00_sc00052_p0019, p5.00_sc00078_p0026, p5.00_sc00084_p0110, p5.00_sc00091_p0036
4. uridine + ATP => H+ + UMP + ADP (EC 2.7.1.48)
   enzyme: uridine kinase, encoded by p5.00_sc00052_p0018, p5.00_sc00052_p0019, p5.00_sc00063_p0026, p5.00_sc00072_p0043, p5.00_sc00078_p0026, p5.00_sc00091_p0036, p5.00_sc00036_p0170, p5.00_sc00004_p0413
   follows step 1
5. cytidine + ATP => CMP + ADP + H+ (EC 2.7.1.48, 2.7.1.213)
   no enzyme is linked to this step in the database
6. ATP + UMP => ADP + UDP (EC 2.7.4.22, 2.7.4.14)
   enzyme: UMP kinase, encoded by p5.00_sc00122_p0007, p5.00_sc00012_p0012, p5.00_sc00012_p0120, p5.00_sc00013_p0125, p5.00_sc00013_p0126, p5.00_sc00026_p0029, p5.00_sc00508_p0009, p5.00_sc00100_p0044, p5.00_sc00100_p0045
7. ATP + UDP => ADP + UTP (EC 2.7.4.6)
   no enzyme is linked to this step in the database
8. ATP + UTP + L-glutamine + H2O => 2 H+ + ADP + phosphate + CTP + L-glutamate (EC 6.3.4.2)
   enzyme: CTP synthetase, encoded by p5.00_sc00050_p0039, p5.00_sc00126_p0018, p5.00_sc00009_p0086, p5.00_sc00018_p0107, p5.00_sc00001_p0290
9. ATP + CMP <=> ADP + CDP (EC 2.7.4.14, 2.7.4.25)
   enzyme: CMP kinase, encoded by p5.00_sc00122_p0007, p5.00_sc00013_p0125, p5.00_sc00013_p0126, p5.00_sc00508_p0009, p5.00_sc00100_p0044, p5.00_sc00100_p0045
10. ATP + CDP => ADP + CTP (EC 2.7.4.6)
   no enzyme is linked to this step in the database

Genes (28): p5.00_sc00115_p0009, p5.00_sc00018_p0190, p5.00_sc00156_p0006, p5.00_sc01843_p0002, p5.00_sc00112_p0026, p5.00_sc00052_p0018, p5.00_sc00052_p0019, p5.00_sc00078_p0026, p5.00_sc00084_p0110, p5.00_sc00091_p0036, p5.00_sc00063_p0026, p5.00_sc00072_p0043, p5.00_sc00036_p0170, p5.00_sc00004_p0413, p5.00_sc00122_p0007, p5.00_sc00012_p0012, p5.00_sc00012_p0120, p5.00_sc00013_p0125, p5.00_sc00013_p0126, p5.00_sc00026_p0029, p5.00_sc00508_p0009, p5.00_sc00100_p0044, p5.00_sc00100_p0045, p5.00_sc00050_p0039, p5.00_sc00126_p0018, p5.00_sc00009_p0086, p5.00_sc00018_p0107, p5.00_sc00001_p0290

Pathway name: superpathway of pyrimidine ribonucleosides salvage

Identifier: PWY-7196
Pathway class: Pyrimidine Nucleotide Salvage
Sub-pathways: CMP phosphorylation; UTP and CTP de novo biosynthesis; pyrimidine nucleobases salvage I; pyrimidine ribonucleosides salvage I; pyrimidine ribonucleosides salvage II
Linked pathways: cytidine -> transport
Evidence in the reference record: computational

Summary (from the reference record of this pathway):
General Background The essential ribonucleoside triphosphates (UTP and CTP) can be synthesized either de novo (see superpathway of pyrimidine ribonucleotides de novo biosynthesis) or by utilizing free pyrimidine bases (uracil and cytosine) or their nucleosides (uridine and cytidine) by importing them from the environment. Both free bases and nucleosides can be imported into the cell by specialized transporters [PMID 8982282, 22616996, 22857534]. On the other hand, nucleotides (which are phosphorylated) can not be imported due to their negative charge, and thus can not be salvaged from the environment. Salvage is very important for many types of organisms and cells. Studies with the plant Arabidopsis thaliana showed that uracil salvage is necessary for early development [PMID 19563437] and that uridine salvage plays a crucial role in photoassimilate allocation and partioning [PMID 21828290]. The inability to salvage uracil caused a light-dependent dramatic pale-green to albino phenotype, dwarfism and the inability to produce viable progeny in loss-of-function mutants [PMID 19563437]. In mammals it is generally accepted that only the liver and kidney maintain de novo pyrimidine and purine synthesis, and supply other tissues and organs, including the brain, with pyrimidine nucleosides (mainly uridine) and purine nucleosides and bases for nucleotide synthesis [PMID 11782482, 15772079, 16769123]. Any of the pyrimidine bases and pyrimidine nucleosides can in theory serve as a total source of pyrimidine for ribonucleoside triphosphates biosynthesis (and subsequently for deoxyribonucleoside triphosphates synthesis). It is well documented that yeast prefer to salvage nucleobases, while animals prefer the salvage of nucleosides. About This Pathway This superpathway combines multiple routes in which some organisms (including bacteria, yeast and plants) can salvage the pyrimidine ribonucleosides cytidine and uridine and convert them to the ribonucleotide UMP, which can serve as a precursor for the synthesis of all other pyrimidine nucleotides. Since most of the salvage enzymes have higher activity with uridine, most of the available cytidine is coverted to uridine by cytidine deaminase, EC 3.5.4.5, cytidine deaminase. Uridine is then converted to UMP in one of two routes. In the first route, this transformation is achieved in a single step by the enzyme uridine kinase (EC 2.7.1.48). In most organisms this enzyme is also active with cytidine, and thus can form CMP as well (although this has not been shown yet for the plant enzymes). In the second route, uridine is first hydrolyzed to the nucleobase uracil by uridine nucleosidase (EC 3.2.2.3), and the nucleobase is phosphoribosylated to UMP by the enzyme uracil phosphoribosyltransferase (EC 2.4.2.9). Mammals have not been included in this superpathway, since they do not have the enzyme uridine nucleosidase and thus can not convert uridine to uracil. They do utilize a nucleoside kinase-based pathway (see pyrimidine nucleobases salvage I).
